# Predicted complex GMPPA-GMPPB-GOLPH3
Organism: Homo sapiens
Complex Portal accession: CPX-15303

Components:
GMPPA (Mannose-1-phosphate guanylyltransferase regulatory subunit alpha, UniProt Q96IJ6)
GOLPH3 (Golgi phosphoprotein 3, UniProt Q9H4A6)
GMPPB (Mannose-1-phosphate guanylyltransferase catalytic subunit beta, UniProt Q9Y5P6)

hu.MAP: huMAP3_09879.1
Evidence: machine learning method evidence used in automatic assertion (ECO:0008004)